Pentose phosphate pathway in Lysinibacillus sphaericus

Class: Carbohydrate degradation. Proteins placed by automatic annotation (unreviewed entries).

Sub-pathway: D-glyceraldehyde 3-phosphate and beta-D-fructose 6-phosphate from D-ribose 5-phosphate and D-xylulose 5-phosphate (non-oxidative stage)
Step 2 of 3: transaldolase (EC 2.2.1.2). Genes: tal (LYSIN_02921, A0A2S5D582)
  D-sedoheptulose 7-phosphate + D-glyceraldehyde 3-phosphate = D-erythrose 4-phosphate + beta-D-fructose 6-phosphate [RHEA:17053]

Not placed at a step:
Other members. Genes: tal (LS41612_20120, A0A2S0K500)
